[NiFe] hydrogenase maturation in Anabaenopsis circularis NIES-21

Class: Protein modification. Proteins placed by automatic annotation (unreviewed entries).

Member. Genes: hypF (NIES21_49220, A0A1Z4GNI6)
  C-terminal L-cysteinyl-[HypE protein] + carbamoyl phosphate + ATP + H2O = C-terminal S-carboxamide-L-cysteinyl-[HypE protein] + AMP + phosphate + diphosphate + H(+) [RHEA:55636]
